A KEGG organism pathway
Organism: Pseudonaja textilis (eastern brown snake) (Eukaryotes > Animals > Reptiles > Squamata)
Derived from the reference map by orthology, which does not show that the pathway is active here.

## Reaction sequence 1
(1) AMP => IMP. AMP + H2O <=> IMP + Ammonia (R00181, EC 3.5.4.6). Catalysed by AMP deaminase: AMPD3 (113439591), AMPD2 (113440580), AMPD1 (113444297).
(2) IMP => Inosine. IMP + H2O <=> Inosine + Orthophosphate (R01126, EC 3.1.3.5). Catalysed by 5'-nucleotidase: NT5M (113438978), NT5C2 (113439072), 113440286, 113445855, NT5C (113437128), NT5C1A (113437651), NT5C1B (113432998); 5'-nucleotidase: NT5E (113455266).
(3) From the substrate of step 1: AMP => Adenosine. AMP + H2O <=> Adenosine + Orthophosphate (R00183, EC 3.1.3.5). Catalysed by 5'-nucleotidase: NT5M, NT5C2, 113440286, 113445855, NT5C, NT5C1A, NT5C1B; 5'-nucleotidase: NT5E.
(4) Adenosine => Inosine. Adenosine + H2O <=> Inosine + Ammonia (R01560, EC 3.5.4.4). Catalysed by adenosine deaminase: ADA (113434396); purine-nucleoside/S-methyl-5'-thioadenosine phosphorylase / adenosine deaminase: LACC1 (113439466); adenosine deaminase CECR1: ADA2 (113447125).
(5) Inosine <=> Hypoxanthine. Inosine + Orthophosphate <=> Hypoxanthine + alpha-D-Ribose 1-phosphate (R01863, EC 2.4.2.1). Catalysed by purine-nucleoside phosphorylase: PNP (113449523); purine-nucleoside/S-methyl-5'-thioadenosine phosphorylase / adenosine deaminase: LACC1.
(6) Hypoxanthine => Xanthine. Hypoxanthine + NAD+ + H2O <=> Xanthine + NADH + H+ (R01768, EC 1.17.1.4). Catalysed by xanthine dehydrogenase/oxidase: XDH (113433211). Alternatively: Hypoxanthine + Oxygen + H2O <=> Xanthine + Hydrogen peroxide (R01769, EC 1.17.3.2). Catalysed by xanthine dehydrogenase/oxidase: XDH.
(7) Xanthine => Urate. Xanthine + NAD+ + H2O <=> Urate + NADH + H+ (R02103, EC 1.17.1.4). Catalysed by xanthine dehydrogenase/oxidase: XDH. Alternatively: Xanthine + H2O + Oxygen <=> Urate + Hydrogen peroxide (R02107, EC 1.17.3.2). Catalysed by xanthine dehydrogenase/oxidase: XDH.

## Reaction sequence 2
(1) IMP => N6-(1,2-Dicarboxyethyl)-AMP. GTP + IMP + L-Aspartate <=> GDP + Orthophosphate + N6-(1,2-Dicarboxyethyl)-AMP (R01135, EC 6.3.4.4). Catalysed by adenylosuccinate synthase: ADSS2 (113439390), ADSS1 (113435048), 113452442, 113452447.
(2) N6-(1,2-Dicarboxyethyl)-AMP => AMP. N6-(1,2-Dicarboxyethyl)-AMP <=> Fumarate + AMP (R01083, EC 4.3.2.2). Catalysed by adenylosuccinate lyase: ADSL (113433873).
(3) AMP <=> ADP. ATP + AMP <=> 2 ADP (R00127, EC 2.7.4.3). Catalysed by adenylate kinase: 113450648, AK7 (113447024), AK5 (113436059), 113447937, 113447990, AK2 (113437646), 113443303, AK1 (113443882), AK8 (113443927); adenylate kinase: AK6 (113447999); adenylate/nucleoside-diphosphate kinase: AK9 (113455256). Alternatively: Nucleoside triphosphate + AMP <=> NDP + ADP (R00333, EC 2.7.4.10). Catalysed by nucleoside-triphosphate--adenylate kinase: AK3 (113438404).
(4) ADP <=> ATP. ATP + NDP <=> ADP + Nucleoside triphosphate (R00331, EC 2.7.4.6). Catalysed by nucleoside-diphosphate kinase: NME7 (113451052), NME6 (113454339), NME4 (113454413), 113454417, 113437089, NME3 (113438712); adenylate/nucleoside-diphosphate kinase: AK9.

## Reaction sequence 3
(1) IMP => Xanthosine 5'-phosphate. IMP + NAD+ + H2O <=> Xanthosine 5'-phosphate + NADH + H+ (R01130, EC 1.1.1.205). Catalysed by IMP dehydrogenase: IMPDH2 (113447664).
(2) Xanthosine 5'-phosphate => GMP. ATP + Xanthosine 5'-phosphate + Ammonia <=> AMP + Diphosphate + GMP (R01230, EC 6.3.5.2). Catalysed by GMP synthase (glutamine-hydrolysing): GMPS (113439821). Alternatively: ATP + Xanthosine 5'-phosphate + L-Glutamine + H2O <=> AMP + Diphosphate + GMP + L-Glutamate (R01231, EC 6.3.5.2). Catalysed by GMP synthase (glutamine-hydrolysing): GMPS.
(3) GMP <=> GDP. ATP + GMP <=> ADP + GDP (R00332, EC 2.7.4.8). Catalysed by guanylate kinase: GUK1 (113449267).
(4) GDP <=> GTP. ATP + GDP <=> ADP + GTP (R00330, EC 2.7.4.6). Catalysed by nucleoside-diphosphate kinase: NME7, NME6, NME4, 113454417, 113437089, NME3; adenylate/nucleoside-diphosphate kinase: AK9.

## Reaction sequence 4
(1) GMP => Guanosine. GMP + H2O <=> Guanosine + Orthophosphate (R01227, EC 3.1.3.5). Catalysed by 5'-nucleotidase: NT5M, NT5C2, 113440286, 113445855, NT5C, NT5C1A, NT5C1B; 5'-nucleotidase: NT5E.
(2) Guanosine <=> Guanine. Guanosine + Orthophosphate <=> Guanine + alpha-D-Ribose 1-phosphate (R02147, EC 2.4.2.1). Catalysed by purine-nucleoside phosphorylase: PNP; purine-nucleoside/S-methyl-5'-thioadenosine phosphorylase / adenosine deaminase: LACC1.
(3) Guanine => Xanthine. Guanine + H2O <=> Xanthine + Ammonia (R01676, EC 3.5.4.3). Catalysed by guanine deaminase: GDA (113438441).
(4) Xanthine => Urate. Reaction R02103 (XDH), as in step 7 of reaction sequence 1. Alternatively: Reaction R02107 (XDH), as in step 7 of reaction sequence 1.

## Reaction sequence 5
(1) ADP => dADP. dADP + Thioredoxin disulfide + H2O <=> Thioredoxin + ADP (R02017, EC 1.17.4.1). Catalysed by ribonucleoside-diphosphate reductase subunit M1: RRM1 (113450433); ribonucleoside-diphosphate reductase subunit M2: RRM2 (113455242), RRM2B (113438235).
(2) dADP <=> dATP. ATP + dADP <=> ADP + dATP (R01137, EC 2.7.4.6). Catalysed by nucleoside-diphosphate kinase: NME7, NME6, NME4, 113454417, 113437089, NME3; adenylate/nucleoside-diphosphate kinase: AK9.
(3) New starting compound: GDP => dGDP. dGDP + Thioredoxin disulfide + H2O <=> GDP + Thioredoxin (R02019, EC 1.17.4.1). Catalysed by ribonucleoside-diphosphate reductase subunit M1: RRM1; ribonucleoside-diphosphate reductase subunit M2: RRM2, RRM2B.
(4) dGDP <=> dGTP. ATP + dGDP <=> ADP + dGTP (R01857, EC 2.7.4.6). Catalysed by nucleoside-diphosphate kinase: NME7, NME6, NME4, 113454417, 113437089, NME3; adenylate/nucleoside-diphosphate kinase: AK9.
(5) New starting compound: CDP => dCDP. dCDP + Thioredoxin disulfide + H2O <=> Thioredoxin + CDP (R02024, EC 1.17.4.1). Catalysed by ribonucleoside-diphosphate reductase subunit M1: RRM1; ribonucleoside-diphosphate reductase subunit M2: RRM2, RRM2B.
(6) dCDP => dCTP. ATP + dCDP <=> ADP + dCTP (R02326, EC 2.7.4.6). Catalysed by nucleoside-diphosphate kinase: NME7, NME6, NME4, 113454417, 113437089, NME3; adenylate/nucleoside-diphosphate kinase: AK9.
(7) New starting compound: UDP => dUDP. dUDP + Thioredoxin disulfide + H2O <=> Thioredoxin + UDP (R02018, EC 1.17.4.1). Catalysed by ribonucleoside-diphosphate reductase subunit M1: RRM1; ribonucleoside-diphosphate reductase subunit M2: RRM2, RRM2B.
(8) dUDP => dUTP. ATP + dUDP <=> ADP + dUTP (R02331, EC 2.7.4.6). Catalysed by nucleoside-diphosphate kinase: NME7, NME6, NME4, 113454417, 113437089, NME3; adenylate/nucleoside-diphosphate kinase: AK9.

## Reaction sequence 6 (genes listed for only part of it)
(1) 5-Phospho-alpha-D-ribose 1-diphosphate + L-Glutamine => 5-Phosphoribosylamine. 5-Phosphoribosylamine + Diphosphate + L-Glutamate <=> L-Glutamine + 5-Phospho-alpha-D-ribose 1-diphosphate + H2O (R01072, EC 2.4.2.14). Catalysed by amidophosphoribosyltransferase: PPAT (113435840).
(2) 5-Phosphoribosylamine => 5'-Phosphoribosylglycinamide. ATP + 5-Phosphoribosylamine + Glycine <=> ADP + Orthophosphate + 5'-Phosphoribosylglycinamide (R04144, EC 6.3.4.13). Catalysed by phosphoribosylamine--glycine ligase / phosphoribosylglycinamide formyltransferase / phosphoribosylformylglycinamidine cyclo-ligase: GART (113436265), 113436266.
(3) 5'-Phosphoribosylglycinamide => 5'-Phosphoribosyl-N-formylglycinamide. 10-Formyltetrahydrofolate + 5'-Phosphoribosylglycinamide <=> Tetrahydrofolate + 5'-Phosphoribosyl-N-formylglycinamide (R04325, EC 2.1.2.2). Catalysed by phosphoribosylamine--glycine ligase / phosphoribosylglycinamide formyltransferase / phosphoribosylformylglycinamidine cyclo-ligase: GART, 113436266.
(4) 5'-Phosphoribosyl-N-formylglycinamide => 2-(Formamido)-N1-(5'-phosphoribosyl)acetamidine. ATP + 5'-Phosphoribosyl-N-formylglycinamide + L-Glutamine + H2O <=> ADP + Orthophosphate + 2-(Formamido)-N1-(5'-phosphoribosyl)acetamidine + L-Glutamate (R04463, EC 6.3.5.3). Catalysed by phosphoribosylformylglycinamidine synthase: PFAS (113449456).
(5) 2-(Formamido)-N1-(5'-phosphoribosyl)acetamidine => Aminoimidazole ribotide. ATP + 2-(Formamido)-N1-(5'-phosphoribosyl)acetamidine <=> ADP + Orthophosphate + Aminoimidazole ribotide (R04208, EC 6.3.3.1). Catalysed by phosphoribosylamine--glycine ligase / phosphoribosylglycinamide formyltransferase / phosphoribosylformylglycinamidine cyclo-ligase: GART, 113436266.
(6) Aminoimidazole ribotide => 5-Carboxyamino-1-(5-phospho-D-ribosyl)imidazole. Reaction R07404. No gene is listed for this step.
(7) 5-Carboxyamino-1-(5-phospho-D-ribosyl)imidazole <=> 1-(5-Phospho-D-ribosyl)-5-amino-4-imidazolecarboxylate. Reaction R07405. No gene is listed for this step.
(8) 1-(5-Phospho-D-ribosyl)-5-amino-4-imidazolecarboxylate <=> 1-(5'-Phosphoribosyl)-5-amino-4-(N-succinocarboxamide)-imidazole. Reaction R04591. No gene is listed for this step.
(9) 1-(5'-Phosphoribosyl)-5-amino-4-(N-succinocarboxamide)-imidazole <=> 1-(5'-Phosphoribosyl)-5-amino-4-imidazolecarboxamide. 1-(5'-Phosphoribosyl)-5-amino-4-(N-succinocarboxamide)-imidazole <=> Fumarate + 1-(5'-Phosphoribosyl)-5-amino-4-imidazolecarboxamide (R04559, EC 4.3.2.2). Catalysed by adenylosuccinate lyase: ADSL.
(10) 1-(5'-Phosphoribosyl)-5-amino-4-imidazolecarboxamide => 1-(5'-Phosphoribosyl)-5-formamido-4-imidazolecarboxamide. 10-Formyltetrahydrofolate + 1-(5'-Phosphoribosyl)-5-amino-4-imidazolecarboxamide <=> Tetrahydrofolate + 1-(5'-Phosphoribosyl)-5-formamido-4-imidazolecarboxamide (R04560, EC 2.1.2.3). Catalysed by phosphoribosylaminoimidazolecarboxamide formyltransferase / IMP cyclohydrolase: ATIC (113440973).
(11) 1-(5'-Phosphoribosyl)-5-formamido-4-imidazolecarboxamide <=> IMP. IMP + H2O <=> 1-(5'-Phosphoribosyl)-5-formamido-4-imidazolecarboxamide (R01127, EC 3.5.4.10). Catalysed by phosphoribosylaminoimidazolecarboxamide formyltransferase / IMP cyclohydrolase: ATIC.

## Further reactions
* Urate => 5-Hydroxyisourate. Urate + Oxygen + H2O <=> 5-Hydroxyisourate + Hydrogen peroxide (R02106, EC 1.7.3.3). Catalysed by urate oxidase: 113435963.
* D-Ribose 5-phosphate => 5-Phospho-alpha-D-ribose 1-diphosphate. ATP + D-Ribose 5-phosphate <=> AMP + 5-Phospho-alpha-D-ribose 1-diphosphate (R01049, EC 2.7.6.1). Catalysed by ribose-phosphate pyrophosphokinase: PRPS2 (113445162), PRPS1 (113446846).
* 1-(5'-Phosphoribosyl)-5-amino-4-imidazolecarboxamide <=> 5-Amino-4-imidazolecarboxyamide. 1-(5'-Phosphoribosyl)-5-amino-4-imidazolecarboxamide + Diphosphate <=> 5-Amino-4-imidazolecarboxyamide + 5-Phospho-alpha-D-ribose 1-diphosphate (R04378, EC 2.4.2.7). Catalysed by adenine phosphoribosyltransferase: APRT (113448923).
* Hypoxanthine => IMP. IMP + Diphosphate <=> Hypoxanthine + 5-Phospho-alpha-D-ribose 1-diphosphate (R01132, EC 2.4.2.8). Catalysed by hypoxanthine phosphoribosyltransferase: HPRT1 (113446755).
* Adenine <=> Deoxyadenosine. Deoxyadenosine + Orthophosphate <=> Adenine + 2-Deoxy-D-ribose 1-phosphate (R02557, EC 2.4.2.1). Catalysed by purine-nucleoside phosphorylase: PNP.
* Deoxyadenosine => dAMP. ATP + Deoxyadenosine <=> ADP + dAMP (R02089, EC 2.7.1.76). Catalysed by deoxycitidine/deoxyadenosine/deoxyguanosine kinase: DCK (113447175).
* dAMP <=> dADP. ATP + dAMP <=> ADP + dADP (R01547, EC 2.7.4.3). Catalysed by adenylate kinase: 113450648, AK7, AK5, 113447937, 113447990, AK2, 113443303, AK1, AK8; adenylate kinase: AK6; adenylate/nucleoside-diphosphate kinase: AK9.
* dAMP <=> Deoxyadenosine. dAMP + H2O <=> Deoxyadenosine + Orthophosphate (R02088, EC 3.1.3.5, 3.1.3.89). Catalysed by 5'-nucleotidase: NT5M, NT5C2, 113440286, 113445855, NT5C, NT5C1A, NT5C1B; 5'-deoxynucleotidase: HDDC2 (113439567); 5'-nucleotidase: NT5E.
* Deoxyadenosine => Deoxyinosine. Deoxyadenosine + H2O <=> Deoxyinosine + Ammonia (R02556, EC 3.5.4.4). Catalysed by adenosine deaminase: ADA; adenosine deaminase CECR1: ADA2.
* Deoxyinosine <=> Hypoxanthine. Deoxyinosine + Orthophosphate <=> Hypoxanthine + 2-Deoxy-D-ribose 1-phosphate (R02748, EC 2.4.2.1). Catalysed by purine-nucleoside phosphorylase: PNP.
* Adenine => 8-Hydroxyadenine. Adenine + NAD+ + H2O <=> 8-Hydroxyadenine + NADH + H+ (R12987, EC 1.17.1.4). Catalysed by xanthine dehydrogenase/oxidase: XDH.
* 8-Hydroxyadenine => 2,8-Dihydroxyadenine. 8-Hydroxyadenine + NAD+ + H2O <=> 2,8-Dihydroxyadenine + NADH + H+ (R12988, EC 1.17.1.4). Catalysed by xanthine dehydrogenase/oxidase: XDH.
* 8-Hydroxyadenine => 2,8-Dihydroxyadenine. 8-Hydroxyadenine + H2O + Oxygen <=> 2,8-Dihydroxyadenine + Hydrogen peroxide (R12990, EC 1.17.3.2). Catalysed by xanthine dehydrogenase/oxidase: XDH.
* Adenine => 8-Hydroxyadenine. Adenine + H2O + Oxygen <=> 8-Hydroxyadenine + Hydrogen peroxide (R12989, EC 1.17.3.2). Catalysed by xanthine dehydrogenase/oxidase: XDH.
* AMP <=> Adenine. AMP + Diphosphate <=> Adenine + 5-Phospho-alpha-D-ribose 1-diphosphate (R00190, EC 2.4.2.7). Catalysed by adenine phosphoribosyltransferase: APRT.
* Adenosine <=> AMP. ATP + Adenosine <=> ADP + AMP (R00185, EC 2.7.1.20). Catalysed by adenosine kinase: ADK (113443014).
* Adenosine <=> Adenine. Adenosine + Orthophosphate <=> Adenine + alpha-D-Ribose 1-phosphate (R01561, EC 2.4.2.1). Catalysed by purine-nucleoside phosphorylase: PNP; purine-nucleoside/S-methyl-5'-thioadenosine phosphorylase / adenosine deaminase: LACC1.
* Xanthine => Xanthosine 5'-phosphate. Xanthosine 5'-phosphate + Diphosphate <=> Xanthine + 5-Phospho-alpha-D-ribose 1-diphosphate (R02142, EC 2.4.2.8). Catalysed by hypoxanthine phosphoribosyltransferase: HPRT1.
* Xanthosine 5'-phosphate => Xanthosine. Xanthosine 5'-phosphate + H2O <=> Xanthosine + Orthophosphate (R02719, EC 3.1.3.5). Catalysed by 5'-nucleotidase: NT5M, NT5C2, 113440286, 113445855, NT5C, NT5C1A, NT5C1B; 5'-nucleotidase: NT5E.
* Xanthosine <=> Xanthine. Xanthosine + Orthophosphate <=> Xanthine + alpha-D-Ribose 1-phosphate (R02297, EC 2.4.2.1). Catalysed by purine-nucleoside phosphorylase: PNP.
* ADP => AMP. ADP + H2O <=> AMP + Orthophosphate (R00122, EC 3.6.1.5). Catalysed by apyrase: ENTPD1 (113436707), ENTPD8 (113443964).
* P1,P4-Bis(5'-adenosyl)tetraphosphate => ATP. P1,P4-Bis(5'-adenosyl)tetraphosphate + H2O <=> ATP + AMP (R00184, EC 3.6.1.17). Catalysed by bis(5'-nucleosidyl)-tetraphosphatase: NUDT2 (113444938).
* ATP => ADP. ATP + H2O <=> ADP + Orthophosphate (R00086, EC 3.6.1.15, 3.6.1.5, 3.6.1.-). Catalysed by adenosinetriphosphatase: ENTPD2 (113444031); apyrase: ENTPD1, ENTPD8; nucleoside-triphosphatase: NTPCR (113439360).
* ATP => AMP. ATP + H2O <=> AMP + Diphosphate (R00087, EC 3.6.1.9). Catalysed by ectonucleotide pyrophosphatase/phosphodiesterase family member 1/3: ENPP3 (113439593), ENPP1 (113439594).
* ATP => 3',5'-Cyclic AMP. ATP <=> 3',5'-Cyclic AMP + Diphosphate (R00089, EC 4.6.1.1). Catalysed by adenylate cyclase 1: ADCY1 (113437370); adenylate cyclase 2: ADCY2 (113436537); adenylate cyclase 3: ADCY3 (113446325); adenylate cyclase 4: ADCY4 (113450840); adenylate cyclase 5: ADCY5 (113441153); adenylate cyclase 6: ADCY6 (113445503); adenylate cyclase 7: ADCY7 (113444984); adenylate cyclase 8: ADCY8 (113438325); adenylate cyclase 9: ADCY9 (113438988).
* 3',5'-Cyclic AMP => AMP. 3',5'-Cyclic AMP + H2O <=> AMP (R00191, EC 3.1.4.17, 3.1.4.53). Catalysed by cAMP-specific phosphodiesterase 4: PDE4C (113435215), PDE4B (113436020), PDE4D (113446981), PDE4A (113443237); cGMP-inhibited 3',5'-cyclic phosphodiesterase B: PDE3B (113440237); dual 3',5'-cyclic-AMP and -GMP phosphodiesterase 11: PDE11A (113434047); calcium/calmodulin-dependent 3',5'-cyclic nucleotide phosphodiesterase: PDE1B (113444887), PDE1A (113434027), 113440923, PDE1C (113437297); high affinity cAMP-specific 3',5'-cyclic phosphodiesterase 7: PDE7B (113439614), PDE7A (113440003); high affinity cAMP-specific and IBMX-insensitive 3',5'-cyclic phosphodiesterase 8: PDE8B (113445346), PDE8A (113442363); cAMP and cAMP-inhibited cGMP 3',5'-cyclic phosphodiesterase 10: PDE10A (113439402); cGMP-inhibited 3',5'-cyclic phosphodiesterase A: PDE3A (113437887).
* GMP => IMP. IMP + Ammonia + NADP+ <=> GMP + NADPH + H+ (R01134, EC 1.7.1.7). Catalysed by GMP reductase: GMPR2 (113450666), GMPR (113435611).
* Guanine => GMP. GMP + Diphosphate <=> Guanine + 5-Phospho-alpha-D-ribose 1-diphosphate (R01229, EC 2.4.2.8). Catalysed by hypoxanthine phosphoribosyltransferase: HPRT1.
* GDP => GMP. GDP + H2O <=> GMP + Orthophosphate (R00328, EC 3.6.1.5, 3.6.1.6). Catalysed by apyrase: ENTPD1, ENTPD8; ectonucleoside triphosphate diphosphohydrolase 5/6: ENTPD6 (113433401), ENTPD5 (113443386); soluble calcium-activated nucleotidase 1: CANT1 (113437046); ectonucleoside triphosphate diphosphohydrolase 4: ENTPD4 (113445602), 113445656.
* dGTP => dGMP. dGTP + H2O <=> dGMP + Diphosphate (R01855, EC 3.6.1.-). Catalysed by XTP/dITP diphosphohydrolase: ITPA (113438138).
* dGMP <=> Deoxyguanosine. dGMP + H2O <=> Deoxyguanosine + Orthophosphate (R01968, EC 3.1.3.5, 3.1.3.89). Catalysed by 5'-nucleotidase: NT5M, NT5C2, 113440286, 113445855, NT5C, NT5C1A, NT5C1B; 5'-deoxynucleotidase: HDDC2; 5'-nucleotidase: NT5E.
* Deoxyguanosine <=> dGMP. ATP + Deoxyguanosine <=> ADP + dGMP (R01967, EC 2.7.1.113). Catalysed by deoxycitidine/deoxyadenosine/deoxyguanosine kinase: DCK; deoxyguanosine kinase: DGUOK (113445805).
* dGMP <=> dGDP. ATP + dGMP <=> ADP + dGDP (R02090, EC 2.7.4.8). Catalysed by guanylate kinase: GUK1.
* N6-Succino-2-amino-2'-deoxyadenylate => dZMP. N6-Succino-2-amino-2'-deoxyadenylate <=> dZMP + Fumarate (R12851, EC 4.3.2.2). Catalysed by adenylosuccinate lyase: ADSL.
* dZMP => dZDP. dZMP + ATP <=> dZDP + ADP (R12852, EC 2.7.4.8). Catalysed by guanylate kinase: GUK1.
* dZDP => dZTP. dZDP + ATP <=> dZTP + ADP (R12853, EC 2.7.4.6). Catalysed by nucleoside-diphosphate kinase: NME7, NME6, NME4, 113454417, 113437089, NME3.
* Deoxyguanosine <=> Guanine. Deoxyguanosine + Orthophosphate <=> Guanine + 2-Deoxy-D-ribose 1-phosphate (R01969, EC 2.4.2.1). Catalysed by purine-nucleoside phosphorylase: PNP.
* GTP => GDP. GTP + H2O <=> GDP + Orthophosphate (R00335, EC 3.6.1.5). Catalysed by apyrase: ENTPD1, ENTPD8.
* GTP => GMP. GTP + H2O <=> GMP + Diphosphate (R00426, EC 3.6.1.9). Catalysed by ectonucleotide pyrophosphatase/phosphodiesterase family member 1/3: ENPP3, ENPP1.
* Guanosine 3'-diphosphate 5'-triphosphate <=> Guanosine 3',5'-bis(diphosphate). Guanosine 3'-diphosphate 5'-triphosphate + H2O <=> Guanosine 3',5'-bis(diphosphate) + Orthophosphate (R03409, EC 3.6.1.11). Catalysed by exopolyphosphatase: PRUNE1 (113452489), 113452494.
* Guanosine 3',5'-bis(diphosphate) <=> GDP. Guanosine 3',5'-bis(diphosphate) + H2O <=> GDP + Diphosphate (R00336, EC 3.1.7.2). Catalysed by guanosine-3',5'-bis(diphosphate) 3'-pyrophosphohydrolase: HDDC3 (113442063).
* GTP => 3',5'-Cyclic GMP. GTP <=> 3',5'-Cyclic GMP + Diphosphate (R00434, EC 4.6.1.1, 4.6.1.2). Catalysed by adenylate cyclase 1: ADCY1; adenylate cyclase 2: ADCY2; adenylate cyclase 3: ADCY3; adenylate cyclase 4: ADCY4; adenylate cyclase 5: ADCY5; adenylate cyclase 6: ADCY6; adenylate cyclase 7: ADCY7; adenylate cyclase 8: ADCY8; adenylate cyclase 9: ADCY9; guanylate cyclase soluble subunit alpha: GUCY1A2 (113440492), GUCY1A1 (113435864); guanylate cyclase soluble subunit beta: GUCY1B1 (113435867), 113436937, 113442669; heat-stable enterotoxin receptor: GUCY2C (113434367); guanylate cyclase 2D/E: GUCY2D (113451307); guanylate cyclase 2F: 113450177; atrial natriuretic peptide receptor 2: 113444610, NPR2 (113449682).
* 3',5'-Cyclic GMP => GMP. 3',5'-Cyclic GMP + H2O <=> GMP (R01234, EC 3.1.4.17, 3.1.4.35). Catalysed by cGMP-inhibited 3',5'-cyclic phosphodiesterase B: PDE3B; dual 3',5'-cyclic-AMP and -GMP phosphodiesterase 11: PDE11A; calcium/calmodulin-dependent 3',5'-cyclic nucleotide phosphodiesterase: PDE1B, PDE1A, 113440923, PDE1C; rod cGMP-specific 3',5'-cyclic phosphodiesterase subunit beta: PDE6B (113444095); cone cGMP-specific 3',5'-cyclic phosphodiesterase subunit alpha': PDE6C (113442750); retinal rod rhodopsin-sensitive cGMP 3',5'-cyclic phosphodiesterase subunit delta: PDE6D (113449874); retinal rod rhodopsin-sensitive cGMP 3',5'-cyclic phosphodiesterase subunit gamma: PDE6G (113437010); retinal cone rhodopsin-sensitive cGMP 3',5'-cyclic phosphodiesterase subunit gamma: PDE6H (113437087); high affinity cGMP-specific 3',5'-cyclic phosphodiesterase 9: PDE9A (113444721); cGMP-specific 3',5'-cyclic phosphodiesterase: PDE5A (113434682); cAMP and cAMP-inhibited cGMP 3',5'-cyclic phosphodiesterase 10: PDE10A; cGMP-inhibited 3',5'-cyclic phosphodiesterase A: PDE3A.
* GTP => P1,P4-Bis(5'-guanosyl) tetraphosphate. P1,P4-Bis(5'-guanosyl) tetraphosphate + H2O <=> GTP + GMP (R01232, EC 3.6.1.17). Catalysed by bis(5'-nucleosidyl)-tetraphosphatase: NUDT2.
* P1,P3-Bis(5'-adenosyl) triphosphate => ADP. P1,P3-Bis(5'-adenosyl) triphosphate + H2O <=> ADP + AMP (R00187, EC 3.6.1.29). Catalysed by bis(5'-adenosyl)-triphosphatase: FHIT (113450522); ectonucleotide pyrophosphatase/phosphodiesterase family member 4: 113440986.
* ITP => IDP. ITP + H2O <=> IDP + Orthophosphate (R00719, EC 3.6.1.5). Catalysed by apyrase: ENTPD1, ENTPD8.
* IDP <=> ITP. ATP + IDP <=> ADP + ITP (R00722, EC 2.7.4.6). Catalysed by nucleoside-diphosphate kinase: NME7, NME6, NME4, 113454417, 113437089, NME3; adenylate/nucleoside-diphosphate kinase: AK9.
* ITP => IMP. ITP + H2O <=> IMP + Diphosphate (R00720, EC 3.6.1.66). Catalysed by XTP/dITP diphosphohydrolase: ITPA.
* IDP => IMP. IDP + H2O <=> IMP + Orthophosphate (R00961, EC 3.6.1.5, 3.6.1.6, 3.6.1.64). Catalysed by apyrase: ENTPD1, ENTPD8; ectonucleoside triphosphate diphosphohydrolase 5/6: ENTPD6, ENTPD5; soluble calcium-activated nucleotidase 1: CANT1; ectonucleoside triphosphate diphosphohydrolase 4: ENTPD4, 113445656; U8 snoRNA-decapping enzyme: NUDT16 (113443346).
* ADP-ribose => D-Ribose 5-phosphate. ADP-ribose + H2O <=> AMP + D-Ribose 5-phosphate (R01054, EC 3.6.1.13, 3.6.1.53). Catalysed by manganese-dependent ADP-ribose/CDP-alcohol diphosphatase: ADPRM (113437211); ADP-ribose diphosphatase / 8-oxo-dGDP phosphatase / ADP-D-ribose pyrophosphorylase: NUDT5 (113436352); ADP-ribose diphosphatase: NUDT9 (113434861).
* alpha-D-Ribose 1-phosphate <=> D-Ribose 5-phosphate (R01057, EC 5.4.2.2, 5.4.2.7). Catalysed by phosphoglucomutase: 113447947, 113447996; phosphoglucomutase / phosphopentomutase: PGM2 (113435794).
* P1,P4-Bis(5'-xanthosyl) tetraphosphate => XTP. P1,P4-Bis(5'-xanthosyl) tetraphosphate + H2O <=> XTP + Xanthosine 5'-phosphate (R02805, EC 3.6.1.17). Catalysed by bis(5'-nucleosidyl)-tetraphosphatase: NUDT2.
* XTP => Xanthosine 5'-phosphate. XTP + H2O <=> Xanthosine 5'-phosphate + Diphosphate (R02720, EC 3.6.1.66). Catalysed by XTP/dITP diphosphohydrolase: ITPA.
* dIDP <=> dITP. ATP + dIDP <=> ADP + dITP (R03530, EC 2.7.4.6). Catalysed by nucleoside-diphosphate kinase: NME7, NME6, NME4, 113454417, 113437089, NME3; adenylate/nucleoside-diphosphate kinase: AK9.
* dITP => 2'-Deoxyinosine 5'-phosphate. dITP + H2O <=> 2'-Deoxyinosine 5'-phosphate + Diphosphate (R03531, EC 3.6.1.66). Catalysed by XTP/dITP diphosphohydrolase: ITPA.
* dIDP => 2'-Deoxyinosine 5'-phosphate. dIDP + H2O <=> 2'-Deoxyinosine 5'-phosphate + Orthophosphate (R10235, EC 3.6.1.64). Catalysed by U8 snoRNA-decapping enzyme: NUDT16.
* Sulfate => Adenylyl sulfate. ATP + Sulfate <=> Diphosphate + Adenylyl sulfate (R00529, EC 2.7.7.4). Catalysed by 3'-phosphoadenosine 5'-phosphosulfate synthase: PAPSS1 (113434623), PAPSS2 (113449024).
* Adenylyl sulfate => 3'-Phosphoadenylyl sulfate. ATP + Adenylyl sulfate <=> ADP + 3'-Phosphoadenylyl sulfate (R00509, EC 2.7.1.25). Catalysed by 3'-phosphoadenosine 5'-phosphosulfate synthase: PAPSS1, PAPSS2.

## Compounds on the reference map, across all species
ATP; ADP; CO2; Ammonia; AMP; GDP; Glycine; DNA; GTP; RNA; Glyoxylate; 3'-Phosphoadenylyl sulfate; Adenosine 3',5'-bisphosphate; Sulfate; L-Glutamine; ITP; Urea; IDP; D-Ribose 5-phosphate; 5-Phospho-alpha-D-ribose 1-diphosphate; IMP; dATP; GMP; Adenine; Carbamoyl phosphate; dADP; Oxalate; Adenosine; Adenylyl sulfate; Guanine; Hypoxanthine; dGTP; HCO3-; Inosine; ADP-ribose; Deoxyguanosine; dAMP; dGDP; dGMP; Urate; Xanthine; Guanosine; Allantoate; Deoxyadenosine; 3',5'-Cyclic AMP; (S)-Ureidoglycolate; alpha-D-Ribose 1-phosphate; Xanthosine 5'-phosphate; XTP; Oxalureate; 3',5'-Cyclic GMP; Guanosine 3',5'-bis(diphosphate); P1,P4-Bis(5'-adenosyl)tetraphosphate; P1,P4-Bis(5'-guanosyl) tetraphosphate; dIDP; dITP; 3'-AMP; Oxamate; Xanthosine; (S)-Ureidoglycine; (R)(-)-Allantoin; (S)-Allantoin; 2',3'-Cyclic AMP; N-Formiminoglycine; 5-Phosphoribosylamine; Aminoimidazole ribotide; Adenosine tetraphosphate; Inosine 5'-tetraphosphate; N6-(1,2-Dicarboxyethyl)-AMP; 5'-Phosphoribosylglycinamide; 5-Amino-4-imidazolecarboxyamide; 5'-Phosphoribosyl-N-formylglycinamide; P1,P4-Bis(5'-xanthosyl) tetraphosphate; Guanosine 3'-diphosphate 5'-triphosphate; 2-(Formamido)-N1-(5'-phosphoribosyl)acetamidine; 1-(5'-Phosphoribosyl)-5-amino-4-imidazolecarboxamide; 1-(5'-Phosphoribosyl)-5-formamido-4-imidazolecarboxamide; 1-(5-Phospho-D-ribosyl)-5-amino-4-imidazolecarboxylate; 1-(5'-Phosphoribosyl)-5-amino-4-(N-succinocarboxamide)-imidazole; 5-Aminoimidazole; Deoxyinosine; Urate-3-ribonucleoside; 5-Ureido-4-imidazole carboxylate; 5-Amino-4-imidazole carboxylate; Acetyl adenylate; Guanosine 3'-phosphate; 2',3'-Cyclic GMP; Imidazolone; 2'-Deoxyinosine 5'-phosphate; P1,P3-Bis(5'-adenosyl) triphosphate; 5'-Benzoylphosphoadenosine; 5'-Butyrylphosphoinosine; 5-Hydroxyisourate; 5-Hydroxy-2-oxo-4-ureido-2,5-dihydro-1H-imidazole-5-carboxylate; 5-Carboxyamino-1-(5-phospho-D-ribosyl)imidazole; N6-Succino-2-amino-2'-deoxyadenylate; dZMP; dZDP; dZTP; 8-Hydroxyadenine; 2,8-Dihydroxyadenine

Name of this pathway: Purine metabolism - Pseudonaja textilis (eastern brown snake)
KEGG pathway ptex00230
Class: Metabolism > Nucleotide metabolism

## Modules complete in this genome
* Adenine ribonucleotide biosynthesis, IMP => ADP,ATP (M00049)
* Guanine ribonucleotide biosynthesis, IMP => GDP,GTP (M00050)
* Deoxyribonucleotide biosynthesis, ADP/GDP/CDP/UDP => dATP/dGTP/dCTP/dUTP (M00053)
* PRPP biosynthesis, ribose-5P => PRPP (M00005)
* Guanine ribonucleotide degradation, GMP => Urate (M00959)
* Adenine ribonucleotide degradation, AMP => Urate (M00958)

## Related pathways
* Pentose phosphate pathway; Arginine biosynthesis; Alanine, aspartate and glutamate metabolism; Glycine, serine and threonine metabolism; Histidine metabolism; Glyoxylate and dicarboxylate metabolism; Thiamine metabolism; Riboflavin metabolism; Folate biosynthesis
